A KEGG organism pathway
Organism: Lagopus muta (rock ptarmigan) (Eukaryotes > Animals > Birds > Galliformes)
Genes are placed on KEGG's reference pathway by orthology. The organism may not use every step.

## Reaction sequence 1
1) Uracil <=> 5,6-Dihydrouracil. 5,6-Dihydrouracil + NADP+ <=> Uracil + NADPH + H+ (R00978, EC 1.3.1.2). Catalysed by dihydropyrimidine dehydrogenase (NADP+): DPYD (125692837).
2) 5,6-Dihydrouracil <=> 3-Ureidopropionate. 5,6-Dihydrouracil + H2O <=> 3-Ureidopropionate (R02269, EC 3.5.2.2). Catalysed by dihydropyrimidinase: DPYS (125690565).
3) 3-Ureidopropionate => beta-Alanine. 3-Ureidopropionate + H2O <=> beta-Alanine + CO2 + Ammonia (R00905, EC 3.5.1.6). Catalysed by beta-ureidopropionase: UPB1 (125701557).
4) New starting compound: Thymine <=> (R)-5,6-Dihydrothymine. (R)-5,6-Dihydrothymine + NADP+ <=> Thymine + NADPH + H+ (R01415, EC 1.3.1.2). Catalysed by dihydropyrimidine dehydrogenase (NADP+): DPYD.
5) (R)-5,6-Dihydrothymine <=> (R)-3-Ureidoisobutyrate. (R)-5,6-Dihydrothymine + H2O <=> (R)-3-Ureidoisobutyrate (R03055, EC 3.5.2.2). Catalysed by dihydropyrimidinase: DPYS.
6) (R)-3-Ureidoisobutyrate => (R)-3-Amino-2-methylpropanoate. (R)-3-Ureidoisobutyrate + H2O <=> (R)-3-Amino-2-methylpropanoate + CO2 + Ammonia (R04666, EC 3.5.1.6). Catalysed by beta-ureidopropionase: UPB1.

## Reaction sequence 2
1) UDP => dUDP. dUDP + Thioredoxin disulfide + H2O <=> Thioredoxin + UDP (R02018, EC 1.17.4.1). Catalysed by ribonucleoside-diphosphate reductase subunit M1: RRM1 (125695599); ribonucleoside-diphosphate reductase subunit M2: RRM2 (125689880), RRM2B (125690882).
2) dUDP <=> dUTP. ATP + dUDP <=> ADP + dUTP (R02331, EC 2.7.4.6). Catalysed by nucleoside-diphosphate kinase: 125702337, 125702338, NME6 (125684242), NME7 (125684598), NME4 (125700841), NME3 (125700843); adenylate/nucleoside-diphosphate kinase: AK9 (125688924).
3) dUTP => dUMP. dUTP + H2O <=> dUMP + Diphosphate (R02100, EC 3.6.1.23). Catalysed by dUTP diphosphatase: DUT (125698410).
4) dUMP => dTMP. dUMP + 5,10-Methylenetetrahydrofolate <=> Dihydrofolate + dTMP (R02101, EC 2.1.1.45). Catalysed by thymidylate synthase: TYMS (125691060).
5) dTMP => dTDP. ATP + dTMP <=> ADP + dTDP (R02094, EC 2.7.4.9). Catalysed by dTMP kinase: DTYMK (125697353).
6) dTDP <=> dTTP. ATP + dTDP <=> ADP + dTTP (R02093, EC 2.7.4.6). Catalysed by nucleoside-diphosphate kinase: 125702337, 125702338, NME6, NME7, NME4, NME3; adenylate/nucleoside-diphosphate kinase: AK9.

## Reaction sequence 3
1) UMP <=> UDP. ATP + UMP <=> ADP + UDP (R00158, EC 2.7.4.14). Catalysed by UMP-CMP kinase: CMPK1 (125693641); UMP-CMP kinase 2, mitochondrial: CMPK2 (125689119).
2) UDP <=> UTP. ATP + UDP <=> ADP + UTP (R00156, EC 2.7.4.6). Catalysed by nucleoside-diphosphate kinase: 125702337, 125702338, NME6, NME7, NME4, NME3; adenylate/nucleoside-diphosphate kinase: AK9.
3) UTP => CTP. ATP + UTP + Ammonia <=> ADP + Orthophosphate + CTP (R00571, EC 6.3.4.2). Catalysed by CTP synthase: CTPS1 (125703868), CTPS2 (125692660). Alternatively: ATP + UTP + L-Glutamine + H2O <=> ADP + Orthophosphate + CTP + L-Glutamate (R00573, EC 6.3.4.2). Catalysed by CTP synthase: CTPS1, CTPS2.
4) CTP <=> CDP. ATP + CDP <=> ADP + CTP (R00570, EC 2.7.4.6). Catalysed by nucleoside-diphosphate kinase: 125702337, 125702338, NME6, NME7, NME4, NME3; adenylate/nucleoside-diphosphate kinase: AK9.

## Reaction sequence 4
1) ADP => dADP. dADP + Thioredoxin disulfide + H2O <=> Thioredoxin + ADP (R02017, EC 1.17.4.1). Catalysed by ribonucleoside-diphosphate reductase subunit M1: RRM1; ribonucleoside-diphosphate reductase subunit M2: RRM2, RRM2B.
2) dADP => dATP. ATP + dADP <=> ADP + dATP (R01137, EC 2.7.4.6). Catalysed by nucleoside-diphosphate kinase: 125702337, 125702338, NME6, NME7, NME4, NME3; adenylate/nucleoside-diphosphate kinase: AK9.
3) New starting compound: GDP => dGDP. dGDP + Thioredoxin disulfide + H2O <=> GDP + Thioredoxin (R02019, EC 1.17.4.1). Catalysed by ribonucleoside-diphosphate reductase subunit M1: RRM1; ribonucleoside-diphosphate reductase subunit M2: RRM2, RRM2B.
4) dGDP => dGTP. ATP + dGDP <=> ADP + dGTP (R01857, EC 2.7.4.6). Catalysed by nucleoside-diphosphate kinase: 125702337, 125702338, NME6, NME7, NME4, NME3; adenylate/nucleoside-diphosphate kinase: AK9.
5) New starting compound: CDP => dCDP. dCDP + Thioredoxin disulfide + H2O <=> Thioredoxin + CDP (R02024, EC 1.17.4.1). Catalysed by ribonucleoside-diphosphate reductase subunit M1: RRM1; ribonucleoside-diphosphate reductase subunit M2: RRM2, RRM2B.
6) dCDP <=> dCTP. ATP + dCDP <=> ADP + dCTP (R02326, EC 2.7.4.6). Catalysed by nucleoside-diphosphate kinase: 125702337, 125702338, NME6, NME7, NME4, NME3; adenylate/nucleoside-diphosphate kinase: AK9.
7) New starting compound: UDP => dUDP. Reaction R02018 (RRM1, RRM2, RRM2B), as in step 1 of reaction sequence 2.
8) dUDP <=> dUTP. Reaction R02331 (125702337, 125702338, NME6, NME7, NME4, NME3, AK9), as in step 2 of reaction sequence 2.

## Reaction sequence 5
1) L-Glutamine => Carbamoyl phosphate. 2 ATP + L-Glutamine + HCO3- + H2O <=> 2 ADP + Orthophosphate + L-Glutamate + Carbamoyl phosphate (R00575, EC 6.3.5.5). Catalysed by carbamoyl-phosphate synthase / aspartate carbamoyltransferase / dihydroorotase: CAD (125689345).
2) Carbamoyl phosphate => N-Carbamoyl-L-aspartate. Carbamoyl phosphate + L-Aspartate <=> Orthophosphate + N-Carbamoyl-L-aspartate (R01397, EC 2.1.3.2). Catalysed by carbamoyl-phosphate synthase / aspartate carbamoyltransferase / dihydroorotase: CAD.
3) N-Carbamoyl-L-aspartate <=> (S)-Dihydroorotate. (S)-Dihydroorotate + H2O <=> N-Carbamoyl-L-aspartate (R01993, EC 3.5.2.3). Catalysed by carbamoyl-phosphate synthase / aspartate carbamoyltransferase / dihydroorotase: CAD.
4) (S)-Dihydroorotate <=> Orotate. (S)-Dihydroorotate + Quinone <=> Orotate + Hydroquinone (R01868, EC 1.3.5.2). Catalysed by dihydroorotate dehydrogenase: DHODH (125699037).
5) Orotate + 5-Phospho-alpha-D-ribose 1-diphosphate <=> Orotidine 5'-phosphate. Orotidine 5'-phosphate + Diphosphate <=> Orotate + 5-Phospho-alpha-D-ribose 1-diphosphate (R01870, EC 2.4.2.10). Catalysed by uridine monophosphate synthetase: UMPS (125696987).
6) Orotidine 5'-phosphate => UMP. Orotidine 5'-phosphate <=> UMP + CO2 (R00965, EC 4.1.1.23). Catalysed by uridine monophosphate synthetase: UMPS.

## Further reactions
UMP => Uridine. UMP + H2O <=> Uridine + Orthophosphate (R00963, EC 3.1.3.5). Catalysed by 5'-nucleotidase: NT5C1B (125689271), 125685333, NT5C1A (125703946), NT5C2 (125694184), 125694956, NT5M (125700861); 5'-nucleotidase: NT5E (125688640).
Uridine => UMP. ATP + Uridine <=> ADP + UMP (R00964, EC 2.7.1.48). Catalysed by uridine kinase: 125689635, UCK1 (125702428), UCK2 (125693790), UCKL1 (125701110).
Uracil <=> Pseudouridine 5'-phosphate. Uracil + D-Ribose 5-phosphate <=> Pseudouridine 5'-phosphate + H2O (R01055, EC 4.2.1.70). Catalysed by pseudouridylate synthase / pseudouridine kinase: 125697359.
Uridine => UMP. UTP + Uridine <=> UDP + UMP (R00967). Catalysed by uridine kinase: 125689635, UCK1, UCK2, UCKL1.
Uridine => UMP. GTP + Uridine <=> GDP + UMP (R00968, EC 2.7.1.48). Catalysed by uridine kinase: 125689635, UCK1, UCK2, UCKL1.
Uridine => UMP. ITP + Uridine <=> IDP + UMP (R00970). Catalysed by uridine kinase: 125689635, UCK1, UCK2, UCKL1.
Uridine <=> Uracil. Uridine + Orthophosphate <=> Uracil + alpha-D-Ribose 1-phosphate (R01876, EC 2.4.2.3). Catalysed by uridine phosphorylase: UPP2 (125696738), UPP1 (125690997).
Uridine => UMP. dGTP + Uridine <=> dGDP + UMP (R01880). Catalysed by uridine kinase: 125689635, UCK1, UCK2, UCKL1.
Uridine => UMP. dTTP + Uridine <=> dTDP + UMP (R02097). Catalysed by uridine kinase: 125689635, UCK1, UCK2, UCKL1.
Uridine => UMP. dCTP + Uridine <=> dCDP + UMP (R02327). Catalysed by uridine kinase: 125689635, UCK1, UCK2, UCKL1.
Uridine => UMP. dUTP + Uridine <=> dUDP + UMP (R02332). Catalysed by uridine kinase: 125689635, UCK1, UCK2, UCKL1.
UDP => UMP. UDP + H2O <=> UMP + Orthophosphate (R00155, EC 3.6.1.5, 3.6.1.6). Catalysed by apyrase: ENTPD3 (125696484), 125702606, 125702609, 125702610, ENTPD1 (125693318); ectonucleoside triphosphate diphosphohydrolase 5/6: ENTPD6 (125689937), ENTPD5 (125694303); soluble calcium-activated nucleotidase 1: CANT1 (125702261); ectonucleoside triphosphate diphosphohydrolase 4: ENTPD4 (125685298).
dUMP => dUDP. ATP + dUMP <=> ADP + dUDP (R02098, EC 2.7.4.9). Catalysed by dTMP kinase: DTYMK.
dUMP => Deoxyuridine. dUMP + H2O <=> Deoxyuridine + Orthophosphate (R02102, EC 3.1.3.5, 3.1.3.89). Catalysed by 5'-nucleotidase: NT5C1B, 125685333, NT5C1A, NT5C2, 125694956, NT5M; 5'-deoxynucleotidase: HDDC2 (125689639); 5'-nucleotidase: NT5E.
Deoxyuridine => dUMP. ATP + Deoxyuridine <=> ADP + dUMP (R02099, EC 2.7.1.21). Catalysed by thymidine kinase: TK1 (125702272), TK2 (125699241).
Deoxyuridine <=> Uracil. Deoxyuridine + Orthophosphate <=> Uracil + 2-Deoxy-D-ribose 1-phosphate (R02484, EC 2.4.2.3). Catalysed by uridine phosphorylase: UPP2, UPP1.
dTMP => Thymidine. dTMP + H2O <=> Thymidine + Orthophosphate (R01569, EC 3.1.3.5, 3.1.3.89). Catalysed by 5'-nucleotidase: NT5C1B, 125685333, NT5C1A, NT5C2, 125694956, NT5M; 5'-deoxynucleotidase: HDDC2; 5'-nucleotidase: NT5E.
Thymidine => dTMP. ATP + Thymidine <=> ADP + dTMP (R01567, EC 2.7.1.21). Catalysed by thymidine kinase: TK1, TK2.
dTDP => dTMP. dTDP + H2O <=> dTMP + Orthophosphate (R02092, EC 3.6.1.5). Catalysed by apyrase: ENTPD3, 125702606, 125702609, 125702610, ENTPD1.
dTTP => dTDP. dTTP + H2O <=> dTDP + Orthophosphate (R02095, EC 3.6.1.5). Catalysed by apyrase: ENTPD3, 125702606, 125702609, 125702610, ENTPD1.
dTTP => dTMP. dTTP + H2O <=> dTMP + Diphosphate (R11323, EC 3.6.1.9, 3.6.1.-). Catalysed by ectonucleotide pyrophosphatase/phosphodiesterase family member 1/3: ENPP1 (125689461), ENPP3 (125689462); putative bifunctional nucleoside triphosphate pyrophosphatase / methyltransferase: ASMTL (125688402).
UTP => UDP. UTP + H2O <=> UDP + Orthophosphate (R00159, EC 3.6.1.5). Catalysed by apyrase: ENTPD3, 125702606, 125702609, 125702610, ENTPD1.
UTP => UMP. UTP + H2O <=> UMP + Diphosphate (R00662, EC 3.6.1.9, 3.6.1.-). Catalysed by ectonucleotide pyrophosphatase/phosphodiesterase family member 1/3: ENPP1, ENPP3; putative bifunctional nucleoside triphosphate pyrophosphatase / methyltransferase: ASMTL.
CTP => CMP. CTP + H2O <=> CMP + Diphosphate (R00515, EC 3.6.1.9, 3.6.1.-). Catalysed by ectonucleotide pyrophosphatase/phosphodiesterase family member 1/3: ENPP1, ENPP3; putative bifunctional nucleoside triphosphate pyrophosphatase / methyltransferase: ASMTL.
Cytidine => CMP. ATP + Cytidine <=> ADP + CMP (R00513, EC 2.7.1.48). Catalysed by uridine kinase: 125689635, UCK1, UCK2, UCKL1.
CMP => Cytidine. CMP + H2O <=> Cytidine + Orthophosphate (R00511, EC 3.1.3.5, 3.1.3.91). Catalysed by 5'-nucleotidase: NT5C1B, 125685333, NT5C1A, NT5C2, 125694956, NT5M; 5'-nucleotidase: NT5E; 7-methylguanosine nucleotidase: NT5C3A (125695822), NT5C3B (125684582).
Cytidine => CMP. UTP + Cytidine <=> UDP + CMP (R00516). Catalysed by uridine kinase: 125689635, UCK1, UCK2, UCKL1.
CMP <=> CDP. ATP + CMP <=> ADP + CDP (R00512, EC 2.7.4.14). Catalysed by UMP-CMP kinase: CMPK1; UMP-CMP kinase 2, mitochondrial: CMPK2.
CDP => CMP. CDP + H2O <=> CMP + Orthophosphate (R00514, EC 3.6.1.5). Catalysed by apyrase: ENTPD3, 125702606, 125702609, 125702610, ENTPD1.
dCMP => dUMP. dCMP + H2O <=> dUMP + Ammonia (R01663, EC 3.5.4.12). Catalysed by dCMP deaminase: DCTD (125692044).
dCMP => Deoxycytidine. dCMP + H2O <=> Deoxycytidine + Orthophosphate (R01664, EC 3.1.3.5, 3.1.3.89). Catalysed by 5'-nucleotidase: NT5C1B, 125685333, NT5C1A, NT5C2, 125694956, NT5M; 5'-deoxynucleotidase: HDDC2; 5'-nucleotidase: NT5E.
Deoxycytidine => dCMP. ATP + Deoxycytidine <=> ADP + dCMP (R01666, EC 2.7.1.74). Catalysed by deoxycitidine/deoxyadenosine/deoxyguanosine kinase: DCK (125692347), 125700045.
dCMP <=> dCDP. ATP + dCMP <=> ADP + dCDP (R01665, EC 2.7.4.14). Catalysed by UMP-CMP kinase: CMPK1; UMP-CMP kinase 2, mitochondrial: CMPK2.
2'-Deoxy-5-hydroxymethylcytidine-5'-diphosphate => 2'-Deoxy-5-hydroxymethylcytidine-5'-triphosphate. 2'-Deoxy-5-hydroxymethylcytidine-5'-diphosphate + ATP <=> 2'-Deoxy-5-hydroxymethylcytidine-5'-triphosphate + ADP (R00139, EC 2.7.4.6). Catalysed by nucleoside-diphosphate kinase: 125702337, 125702338, NME6, NME7, NME4, NME3.
Deoxycytidine => Deoxyuridine. Deoxycytidine + H2O <=> Deoxyuridine + Ammonia (R02485, EC 3.5.4.5). Catalysed by cytidine deaminase: CDA (125703450).
Cytidine => CMP. GTP + Cytidine <=> GDP + CMP (R00517, EC 2.7.1.48). Catalysed by uridine kinase: 125689635, UCK1, UCK2, UCKL1.
Cytidine => CMP. dATP + Cytidine <=> dADP + CMP (R01548). Catalysed by uridine kinase: 125689635, UCK1, UCK2, UCKL1.
Cytidine => Uridine. Cytidine + H2O <=> Uridine + Ammonia (R01878, EC 3.5.4.5). Catalysed by cytidine deaminase: CDA.
Cytidine => CMP. dGTP + Cytidine <=> dGDP + CMP (R02091). Catalysed by uridine kinase: 125689635, UCK1, UCK2, UCKL1.
Cytidine => CMP. dCTP + Cytidine <=> dCDP + CMP (R02371). Catalysed by uridine kinase: 125689635, UCK1, UCK2, UCKL1.
Cytidine => CMP. dUTP + Cytidine <=> dUDP + CMP (R02372). Catalysed by uridine kinase: 125689635, UCK1, UCK2, UCKL1.
CTP => CDP. CTP + H2O <=> CDP + Orthophosphate (R00569, EC 3.6.1.5). Catalysed by apyrase: ENTPD3, 125702606, 125702609, 125702610, ENTPD1.
P1,P4-Bis(5'-uridyl) tetraphosphate => UTP. P1,P4-Bis(5'-uridyl) tetraphosphate + H2O <=> UTP + UMP (R00969, EC 3.6.1.17). Catalysed by bis(5'-nucleosidyl)-tetraphosphatase: NUDT2 (125687431).
Pseudouridine => Pseudouridine 5'-phosphate. ATP + Pseudouridine <=> ADP + Pseudouridine 5'-phosphate (R03315, EC 2.7.1.83). Catalysed by pseudouridylate synthase / pseudouridine kinase: 125697359.

## Compounds on the reference map, across all species
UDP; DNA; RNA; CMP; CTP; L-Glutamine; UTP; Urea; beta-Alanine; UMP; Uracil; CDP; 5-Phospho-alpha-D-ribose 1-diphosphate; Carbamoyl phosphate; Thymine; Thymidine; 3-Oxopropanoate; dCMP; Orotate; Uridine; (S)-Dihydroorotate; dTDP; dTMP; dUMP; Cytosine; Malonate; 5,6-Dihydrouracil; N-Carbamoyl-L-aspartate; dCTP; dTTP; dUTP; Cytidine; Deoxyuridine; 2-Deoxy-D-ribose 1-phosphate; dCDP; Barbiturate; Deoxycytidine; 3',5'-Cyclic CMP; 3-Hydroxypropanoate; Orotidine 5'-phosphate; Pseudouridine 5'-phosphate; (R)-3-Amino-2-methylpropanoate; dUDP; 3'-UMP; Carbamate; Pseudouridine; Methylmalonate; 2',3'-Cyclic CMP; 2',3'-Cyclic UMP; 5-Methylcytosine; 3-Ureidopropionate; 5-Hydroxymethyldeoxycytidylate; 5-Methylbarbiturate; 3'-CMP; P1,P4-Bis(5'-uridyl) tetraphosphate; 2'-Deoxy-5-hydroxymethylcytidine-5'-diphosphate; 2'-Deoxy-5-hydroxymethylcytidine-5'-triphosphate; 3-Oxo-3-ureidopropanoate; (Z)-3-Ureidoacrylate peracid; (Z)-3-Peroxyaminoacrylate; Aminoacrylate; Ureidoacrylate; 3-Oxo-3-ureidoisobutyrate; (R)-5,6-Dihydrothymine; (R)-3-Ureidoisobutyrate; 3',5'-Cyclic UMP

The pathway described above: Pyrimidine metabolism - Lagopus muta (rock ptarmigan)
KEGG pathway lmut00240
Class: Metabolism > Nucleotide metabolism

## Modules complete in this genome
Pyrimidine degradation, uracil => beta-alanine, thymine => 3-aminoisobutanoate (M00046)
Pyrimidine ribonucleotide biosynthesis, UMP => UDP/UTP,CDP/CTP (M00052)
Deoxyribonucleotide biosynthesis, ADP/GDP/CDP/UDP => dATP/dGTP/dCTP/dUTP (M00053)
Pyrimidine deoxyribonucleotide biosynthesis, UDP => dTTP (M00938)

## Related pathways
Pentose phosphate pathway; Arginine biosynthesis; Alanine, aspartate and glutamate metabolism; Valine, leucine and isoleucine degradation; beta-Alanine metabolism
